93221.13 (emmamglass/ProbioticsAndWomensHealth): Naphthalene degradation
Organism: Pandoraea pulmonicola
12 reactions and 16 genes.
The model file names no subsystems; reactions are grouped by the subsystem or pathway that their identifiers have in BiGG, VMH, KEGG or MetaCyc, so a group may be only a fragment of its pathway.
Gene identifiers with a prefix, such as reh:H16_B0517, appear to be sequence matches in KEGG and can belong to other species.

reaction | equation | compartment | EC | gene rule | PMID
rxn31891_c: Alcohol:Nad+ Oxidoreductase | (2-Naphthyl)methanol + NAD <=> 2-Naphthaldehyde + NADH + H+ | cytosol | 1.1.1.1 | reh:H16_B0517 or ppul:RO07_06305 or reh:H16_B1699 or rpc:RPC_2974 or atu:Atu1595 or ppul:RO07_19970 or rme:Rmet_4943 or ppul:RO07_04520 | -
rxn04726_c: 1-Hydroxymethylnaphthalene:Nad+ Oxidoreductase | 1-Naphthalenemethanol + NAD <=> 1-Naphthaldehyde + NADH + H+ | cytosol | 1.1.1.1 | reh:H16_B0517 or ppul:RO07_06305 or reh:H16_B1699 or rpc:RPC_2974 or atu:Atu1595 or ppul:RO07_19970 or rme:Rmet_4943 or ppul:RO07_04520 | -
rxn04748_c: Salicylate,Nadh:Oxygen Oxidoreductase (1-Hydroxylating,Decarboxylating) | m-Cresotic acid + NADH + O2 + 2 H+ => 4-Methylcatechol + H2O + NAD + CO2 | cytosol | 1.14.13.1 | cup:BKK80_09605 or sgv:B1H19_08400 | -
rxn04724_c: Salicylate,Nadh:Oxygen Oxidoreductase (1-Hydroxylating,Decarboxylating) | 3-Methylsalicylate + NADH + O2 + 2 H+ => 3-Methylcatechol + H2O + NAD + CO2 | cytosol | 1.14.13.1 | cup:BKK80_09605 or sgv:B1H19_08400 | -
rxn04745_c: Salicylate,Nadh:Oxygen Oxidoreductase (1-Hydroxylating,Decarboxylating) | 4-Hydroxymethylsalicylate + NADH + O2 + 2 H+ => 4-Hydroxymethylcatechol + H2O + NAD + CO2 | cytosol | 1.14.13.1 | cup:BKK80_09605 or sgv:B1H19_08400 | -
rxn04746_c: naphthalene,NADH:oxygen oxidoreductase (1,2-hydroxylating) | 2-Methylnaphthalene + NADH + O2 + H+ => cis-1,2-Dihydroxy-1,2-dihydro-7-methylnaphthalene + NAD | cytosol | 1.14.12.12 | ppul:RO07_03170 or ppul:RO07_03185 | -
rxn04718_c: naphthalene,NADH:oxygen oxidoreductase (1,2-hydroxylating) | 1-Methylnaphthalene + NADH + O2 + H+ => cis-1,2-Dihydroxy-1,2-dihydro-8-methylnaphthalene + NAD | cytosol | 1.14.12.12 | ppul:RO07_03170 or ppul:RO07_03185 | -
rxn04739_c: naphthalene,NADH:oxygen oxidoreductase (1,2-hydroxylating) | NADH + O2 + H+ + (2-Naphthyl)methanol => cis-1,2-Dihydroxy-1,2-dihydro-7-hydroxymethylnaphthalene + NAD | cytosol | 1.14.12.12 | ppul:RO07_03170 or ppul:RO07_03185 | -
rxn07524_c: Salicylate,Nadph:Oxygen Oxidoreductase (5-Hydroxylating) | NADPH + O2 + H+ + SALC => Gentisate + H2O + NADP | cytosol | 1.14.13.- | ppul:RO07_03170 or ppul:RO07_03180 or ppul:RO07_03185 or ppul:RO07_03175 | -
rxn07523_c: rxn07523 | NADH + O2 + H+ + SALC => H2O + NAD + Gentisate | cytosol | 1.14.13.-, 1.14.13.172 | ppul:RO07_03170 or ppul:RO07_03180 or ppul:RO07_03185 or ppul:RO07_03175 | -
rxn02125_c: naphthalene,NADH:oxygen oxidoreductase (1,2-hydroxylating) | Naphthalene + NADH + O2 + H+ => cis-1,2-Dihydronaphthalene-1,2-diol + NAD | cytosol | 1.14.12.12 | ppul:RO07_03170 or ppul:RO07_03185 | -
rxn32002_c: 2-hydroxy-2H-chromene-2-carboxylate-(3E)-4-(2-hydroxyphenyl)-2-oxobut-3-enoate isomerase | trans-O-Hydroxybenzylidenepyruvate => 2-Hydroxychromene-2-carboxylate | cytosol | 5.3.99.-, 5.99.1.4 | rbu:PG1C_04270 or nar:Saro_3869 | -

Genes: reh:H16_B0517, ppul:RO07_06305, reh:H16_B1699, rpc:RPC_2974, atu:Atu1595, ppul:RO07_19970, rme:Rmet_4943, ppul:RO07_04520, cup:BKK80_09605, sgv:B1H19_08400, ppul:RO07_03170, ppul:RO07_03185, ppul:RO07_03180, ppul:RO07_03175, rbu:PG1C_04270, nar:Saro_3869